L-arginine biosynthesis in Paenirhodobacter enshiensis

Class: Amino-acid biosynthesis. Proteins placed by automatic annotation (unreviewed entries).

Sub-pathway: N(2)-acetyl-L-ornithine from L-glutamate
Step 1 of 4: amino-acid N-acetyltransferase (EC 2.3.1.1); glutamate N-acetyltransferase (EC 2.3.1.35). Genes: argJ (CG50_12240, A0A086Y3V8)
  L-glutamate + acetyl-CoA = N-acetyl-L-glutamate + CoA + H(+) [RHEA:24292]
  N(2)-acetyl-L-ornithine + L-glutamate = N-acetyl-L-glutamate + L-ornithine [RHEA:15349]
Step 2 of 4: acetylglutamate kinase (EC 2.7.2.8). Genes: argB (CG50_15520, A0A086XZH7)
  N-acetyl-L-glutamate + ATP = N-acetyl-L-glutamyl 5-phosphate + ADP [RHEA:14629]
Step 3 of 4: N-acetyl-gamma-glutamyl-phosphate reductase (EC 1.2.1.38). Genes: argC (CG50_03385, A0A086Y913)
  N-acetyl-L-glutamate 5-semialdehyde + phosphate + NADP(+) = N-acetyl-L-glutamyl 5-phosphate + NADPH + H(+) [RHEA:21588]
Step 4 of 4: acetylornithine transaminase (EC 2.6.1.11). Genes: argD (CG50_06800, A0A086Y7C0)
  N(2)-acetyl-L-ornithine + 2-oxoglutarate = N-acetyl-L-glutamate 5-semialdehyde + L-glutamate [RHEA:18049]

Sub-pathway: carbamoyl phosphate from bicarbonate
Step 1 of 1: carbamoyl-phosphate synthase (glutamine-hydrolyzing) (EC 6.3.5.5). Genes: carA (CG50_03510, A0A086Y933)
  hydrogencarbonate + L-glutamine + 2 ATP + H2O = carbamoyl phosphate + L-glutamate + 2 ADP + phosphate + 2 H(+) [RHEA:18633]
  L-glutamine + H2O = L-glutamate + NH4(+) [RHEA:15889]
Step 1 of 1: carbamoyl-phosphate synthase (glutamine-hydrolyzing) (EC 6.3.5.5); carbamoyl-phosphate synthase (ammonia) (EC 6.3.4.16). Genes: carB (CG50_06645, A0A086Y789)
  hydrogencarbonate + L-glutamine + 2 ATP + H2O = carbamoyl phosphate + L-glutamate + 2 ADP + phosphate + 2 H(+) [RHEA:18633]
  hydrogencarbonate + NH4(+) + 2 ATP = carbamoyl phosphate + 2 ADP + phosphate + 2 H(+) [RHEA:18029]

Sub-pathway: L-arginine from L-ornithine and carbamoyl phosphate
Step 2 of 3: argininosuccinate synthase (EC 6.3.4.5). Genes: argG (CG50_12545, A0A086Y414)
  L-citrulline + L-aspartate + ATP = 2-(N(omega)-L-arginino)succinate + AMP + diphosphate + H(+) [RHEA:10932]
Step 3 of 3: argininosuccinate lyase (EC 4.3.2.1). Genes: argH (CG50_07260, A0A086XSC2)
  2-(N(omega)-L-arginino)succinate = fumarate + L-arginine [RHEA:24020]
